7,8-dihydroneopterin triphosphate biosynthesis in Sphaerotilus hippei

Class: Cofactor biosynthesis. Proteins placed by automatic annotation (unreviewed entries).

Sub-pathway: 7,8-dihydroneopterin triphosphate from GTP
Step 1 of 1: GTP cyclohydrolase I (EC 3.5.4.16). Genes: folE2 (C7444_11595, A0A318GWX4), C7444_102326 (A0A318HCY2)
  GTP + H2O = 7,8-dihydroneopterin 3'-triphosphate + formate + H(+) [RHEA:17473]
